Redox Metabolism in Mycobacterium chlorophenolicum DSM 43826
Subsystem of EMBL GEMs Mycobacterium chlorophenolicum DSM 43826, a genome-scale metabolic model of Mycobacterium chlorophenolicum DSM 43826. It holds 8 reactions and 12 genes.
The model file names no subsystems; reactions are grouped by the subsystem or pathway that their identifiers have in BiGG, VMH, KEGG or MetaCyc, so a group may be only a fragment of its pathway.

reaction | equation | compartment | EC | gene rule | PMID
BMNMSHS | Mycothiol (reduced) + Bimane → 2 H+ + Bimane conjugated mycothiol (mtb) | cytosol | - | - | -
CIGAMS: Cys-1D-myo-inositol 2-deoxy-D-glucopyranoside synthase | ATP + L-Cysteine + 1D-myo-inositol 2-deoxy-D-glucopyranoside → AMP + 2 H+ + Diphosphate + Cys-1D-myo-inositol 2-deoxy-D-glucopyranoside | cytosol | - | WP_048470852.1 | -
CYTBD2 | 2 H+ [cytosol] + Menaquinol 8 [cytosol] + 0.5 O2 [cytosol] → H2O [cytosol] + Menaquinone 8 [cytosol] + 2 H+ [extracellular space] | several | - | WP_048417949.1 and WP_048473102.1 and WP_048473103.1 and WP_048473104.1 | -
FCOAH2: Formyl coa hydrolase | Formyl-CoA + H2O → CoA + Formate + H+ | cytosol | 3.1.2.10 | WP_048469815.1 | -
MYCTR | NADP+ + 2 Mycothiol (reduced) ⇌ H+ + NADPH + Mycothiol (oxidized - dimer) | cytosol | - | WP_048469994.1 | -
MYCTR2 | Oxidized glutathione + 2 Mycothiol (reduced) ⇌ 2 Reduced glutathione + Mycothiol (oxidized - dimer) | cytosol | - | WP_048469994.1 | -
PRDX: Peroxidase (multiple substrates) | Hydrogen peroxide + Methanol → Formaldehyde + 2 H2O | cytosol | 1.11.1.7 | WP_048469334.1 | -
ALDD1: Aldehyde dehydrogenase  formaldehyde  NAD | Formaldehyde + H2O + NAD+ → Formate + 2 H+ + NADH | cytosol | 1.2.1.46 | WP_048470158.1 or WP_048471763.1 or WP_048472666.1 or WP_048472745.1 | -